5-phospho-alpha-D-ribose 1-diphosphate biosynthesis in Haematobacter massiliensis

Class: Metabolic intermediate biosynthesis. Proteins placed by automatic annotation (unreviewed entries).

Sub-pathway: 5-phospho-alpha-D-ribose 1-diphosphate from D-ribose 5-phosphate (route I)
Step 1 of 1: ribose-phosphate diphosphokinase (EC 2.7.6.1). Genes: prs (CN97_10995, A0A086YB69)
  D-ribose 5-phosphate + ATP = 5-phospho-alpha-D-ribose 1-diphosphate + AMP + H(+) [RHEA:15609]

Sub-pathway: 5-phospho-alpha-D-ribose 1-diphosphate from D-ribose 5-phosphate (route II)
Step 3 of 3: ribose 1,5-bisphosphate phosphokinase (EC 2.7.4.23). Genes: CN97_19750 (A0A086Y0T1)
  alpha-D-ribose 1,5-bisphosphate + ATP = 5-phospho-alpha-D-ribose 1-diphosphate + ADP [RHEA:20109]

Not placed at a step:
Member: phosphopentomutase (EC 5.4.2.7). Genes: deoB (CN97_09865, A0A086YAM1)
  alpha-D-ribose 1-phosphate = D-ribose 5-phosphate [RHEA:18793]
  2-deoxy-alpha-D-ribose 1-phosphate = 2-deoxy-D-ribose 5-phosphate [RHEA:27658]
